Organism: Zoysia japonica ssp. nagirizaki
Source: MapMan bin assignment (PLAZA 5.0)

Genes assigned to this bin (5):
Zjn_sc00012.1.g00170.1.sm.mk, Zjn_sc00022.1.g07340.1.am.mkhc, Zjn_sc00104.1.g00420.1.sm.mkhc, Zjn_sc00056.1.g03500.1.sm.mkhc, Zjn_sc00021.1.g01100.1.sm.mkhc

MapMan bin: Protein homeostasis > proteolysis > cysteine-type peptidase activities > C13-class asparaginyl endopeptidase (Legumain)
Identifier: 19.4.1.3
Parent bin: Protein homeostasis > proteolysis > cysteine-type peptidase activities
